EMBL GEMs Bartonella birtlesii IBS 325, a genome-scale metabolic model of Bartonella birtlesii IBS 325: subsystems with one or two reactions
The model file names no subsystems; reactions are grouped by the subsystem or pathway that their identifiers have in BiGG, VMH, KEGG or MetaCyc, so a group may be only a fragment of its pathway.

1. 3  nucleotidase  3  AMP, EC 3.1.3.6
   H2O + 3'-AMP => Adenosine + Phosphate  (cytosol)
2. Phosphoribosylformylglycinamidine synthase, EC 6.3.5.3
   ATP + N2-Formyl-N1-(5-phospho-D-ribosyl)glycinamide + L-Glutamine + H2O => ADP + 2-(Formamido)-N1-(5-phospho-D-ribosyl)acetamidine + L-Glutamate + 2 H+ + Phosphate  (cytosol)
   Genes: WP_006589534.1 and WP_006589536.1 and WP_026017326.1
Subsystem: Nucleotides and nucleic acids

1. 3-oxoadipate CoA-transferase, EC 2.8.3.6
   Succinyl-CoA + 3-Oxoadipate => 3-Oxoadipyl-CoA + Succinate  (cytosol)
Subsystem: Aromatic Compounds Degradation, B Ketoadipate pathway

1. 3-oxoadipyl-CoA thiolase, EC 2.3.1.174
   CoA + 3-Oxoadipyl-CoA => Acetyl-CoA + Succinyl-CoA  (cytosol)
Subsystem: Benzoate degradation

1. Adenylate kinase (Inorganic triphosphate), EC 2.7.4.3
   AMP + Inorganic triphosphate <=> ADP + Diphosphate  (cytosol)
   Genes: WP_006589519.1
2. CTP synthase  NH3, EC 6.3.4.2
   ATP + Ammonium + UTP => ADP + CTP + 2 H+ + Phosphate  (cytosol)
   Genes: WP_006589322.1
Subsystem: Nucleotide Metabolism

1. Adenylate kinase (d form)
   DAMP + DATP <=> 2 DADP  (cytosol)
   Genes: WP_006589519.1
2. Adenylate kinase
   CTP + DCMP <=> CDP + DCDP  (cytosol)
Subsystem: Nucleotides

1. 4 amino 5 hydroxymethyl 2 methylpyrimidine synthetase
   5-amino-1-(5-phospho-D-ribosyl)imidazole + H2O => 4-Amino-5-hydroxymethyl-2-methylpyrimidine + Glycolaldehyde + 0.5 O2 + Phosphate  (cytosol)
   Genes: WP_017196323.1
Subsystem: Coenzymes and prosthetic groups

1. Phosphoribosylaminoimidazole carboxylase  ATP dependent
   5-amino-1-(5-phospho-D-ribosyl)imidazole + ATP + CO2 + H2O => 5-amino-1-(5-phospho-D-ribosyl)imidazole-4-carboxylate + ADP + 2 H+ + Phosphate  (cytosol)
   Genes: WP_006589734.1 and WP_026017261.1
Subsystem: Purine metabolism (De novo)

1. Phosphoribosylaminoimidazole carboxylase, EC 4.1.1.21
   5-amino-1-(5-phospho-D-ribosyl)imidazole + CO2 <=> 5-amino-1-(5-phospho-D-ribosyl)imidazole-4-carboxylate + H+  (cytosol)
Subsystem: IMP Biosynthesis

1. Pyruvate dehydrogenase (dihydrolipoamide dehydrogenase) reversible, EC 1.8.1.4
   NAD+ + Dihydrolipoamide => H+ + NADH + Lipoamide  (cytosol)
   Genes: WP_006589943.1
2. Oxoglutarate dehydrogenase (lipoamide), EC 1.2.4.2
   2-Oxoglutarate + H+ + Lipoamide <=> CO2 + S Succinyldihydrolipoamide  (cytosol)
   Genes: WP_006589945.1
Subsystem: TCA cycle

1. D-alanine transaminase, EC 2.6.1.21
   2-Oxoglutarate + D-Alanine <=> D-Glutamate + Pyruvate  (cytosol)
Subsystem: Stickland Reaction

1. Deoxyadenosine kinase, EC 2.7.1.76
   ATP + Deoxyadenosine => ADP + DAMP + H+  (cytosol)
Subsystem: Purine metabolism

1. DCTP deaminase, EC 3.5.4.13
   CTP + H+ + H2O => Ammonium + UTP  (cytosol)
   Genes: WP_006589058.1
Subsystem: Pyrimidine metabolism

1. GTP cyclohydrolase II
   GTP + 3 H2O => Formate + 2 H+ + Diphosphate + 2 5 Diamino 6 hydroxy 4 5 phosphoribosylamino pyrimidine  (cytosol)
   Genes: WP_017196305.1
2. Diaminohydroxyphosphoribosylaminopyrimidine deaminase
   H+ + H2O + 2 5 Diamino 6 hydroxy 4 5 phosphoribosylamino pyrimidine => 5-Amino-6-(5'-phosphoribosylamino)uracil + Ammonium  (cytosol)
   Genes: WP_006589365.1
Subsystem: Riboflavin metabolism

1. Quinon:iron(III) oxidoreductase
   2 Fe3+ [extracellular space] + Ubiquinol [cytosol] => 2 Fe2+ [extracellular space] + 2 H+ [extracellular space] + Ubiquinone [cytosol]
2. Ferredoxin NADH linked hydrogenase
   3 H+ + NADH + Ferredoxin (reduced form 4:2) => 2 H2 + NAD+ + Ferredoxin (oxidized form 4:2)  (cytosol)
Subsystem: Energy Metabolism

1. Galactose 1 phosphate uridylyltransferase, EC 2.7.7.64
   Alpha-D-Galactose 1-phosphate + H+ + UTP <=> Diphosphate + UDPgalactose  (cytosol)
Subsystem: Galactose metabolism

1. Glycine-cleavage complex, EC 1.4.4.2
   Glycine + H+ + Lipoylprotein => CO2 + S Aminomethyldihydrolipoylprotein  (cytosol)
   Genes: WP_006590372.1
Subsystem: Glycine, serine and threonine metabolism

1. Glycine cleavage complex, EC 2.1.2.10
   5,6,7,8-Tetrahydrofolate + S Aminomethyldihydrolipoylprotein => 5,10-Methylenetetrahydrofolate + Ammonium + Dihydrolipolprotein  (cytosol)
Subsystem: One carbon pool by folate

1. 4-aminobutyrate/glutamate antiport
   4-Aminobutanoate [cytosol] + L-Glutamate [extracellular space] <=> L-Glutamate [cytosol] + 4-Aminobutanoate [extracellular space]
Subsystem: Putative Transporters

1. Glyoxylate dehydrogenase, EC 1.2.3.5
   Glyoxylate + H2O + O2 => H+ + Hydrogen peroxide + Oxalate  (cytosol)
Subsystem: Glyoxylate and dicarboxylate metabolism

1. Hydroxyacylglutathione hydrolase, EC 3.1.2.6
   H2O + (R)-S-Lactoylglutathione => Reduced glutathione + H+ + D-Lactate  (cytosol)
   Genes: WP_006589955.1 or WP_006590191.1
2. Methylglyoxal synthase, EC 4.2.3.3
   Dihydroxyacetone phosphate => Methylglyoxal + Phosphate  (cytosol)
   Genes: none (spontaneous)
Subsystem: Methylglyoxal Metabolism

1. Glyoxalase I; Ni-dependent, EC 4.4.1.5
   (R)-S-Lactoylglutathione <=> Reduced glutathione + Methylglyoxal  (cytosol)
Subsystem: Calvin cycle/Pentose phosphate pathway

1. Glutathione hydralase (periplasmic), EC 3.4.19, 3.4.19.13
   Reduced glutathione + H2O => Cys-Gly + L-Glutamate  (cytosol)
Subsystem: Glutathione metabolism

1. HCO3 equilibration reaction, EC 4.2.1.1
   CO2 + H2O <=> H+ + Bicarbonate  (cytosol)
   Genes: WP_006589917.1 (can also be spontaneous)
Subsystem: Butanoate metabolism

1. Isocitrate dehydrogenase (NAD), EC 1.1.1.41
   Isocitrate + NAD+ <=> 2-Oxoglutarate + CO2 + NADH  (cytosol)
   Genes: WP_006590120.1
Subsystem: Citrate cycle (TCA cycle)

1. Inositol catabolic reactions  lumped
   ATP + 2-Inosose => ADP + Dihydroxyacetone phosphate + 2 H+ + Malonate semialdehyde  (cytosol)
2. Methyl cis aconitase
   2-Methylcitrate <=> Methylisocitrate  (cytosol)
Subsystem: Carbohydrates and related molecules

1. Imidazolonepropionase, EC 3.5.2, 3.5.2.7
   H2O + 4-Imidazolone-5-propanoate => N-Formimidoyl-L-glutamate  (cytosol)
2. Ornithine carbamoyltransferase, EC 2.1.3.3
   Carbamoyl phosphate + L Ornithine <=> L-Citrulline + H+ + Phosphate  (cytosol)
   Genes: WP_006590060.1
Subsystem: Amino acids and related molecules

1. Potassium transport out via proton antiport
   Potassium [cytosol] + H+ [extracellular space] => H+ [cytosol] + Potassium [extracellular space]
   Genes: WP_006589934.1 or WP_006589937.1 or WP_006589939.1 or WP_017196121.1
Subsystem: Channel-type facilitator

1. 2C-methyl-D-erythritol 2,4 cyclodiphosphate dehydratase
   2-C-methyl-D-erythritol 2,4-cyclodiphosphate + H+ => 1-hydroxy-2-methyl-2-(E)-butenyl 4-diphosphate + H2O  (cytosol)
   Genes: WP_006589846.1
Subsystem: Polyprenyl Metabolism

1. 2C-methyl-D-erythritol 2,4 cyclodiphosphate dehydratase
   2-C-methyl-D-erythritol 2,4-cyclodiphosphate + NADPH => 1-hydroxy-2-methyl-2-(E)-butenyl 4-diphosphate + H2O + NADP+  (cytosol)
   Genes: WP_006589846.1
Subsystem: Terpenoid backbone biosynthesis

1. Myo Inositol 1 phosphate synthase, EC 5.5.1.4
   D-Glucose 6-phosphate => 1D-myo-Inositol 1-phosphate  (cytosol)
Subsystem: Inositol phosphate metabolism

1. Methylmalonate-semialdehyde dehydrogenase (malonic semialdehyde), EC 1.2.1.27
   CoA + Malonate semialdehyde + NAD+ => Acetyl-CoA + CO2 + NADH  (cytosol)
Subsystem: Inositol Metabolism

1. Nicotinate-mononucleotide adenylyltransferase, EC 6.3.5.1
   ATP + Deamino-NAD+ + L-Glutamine + H2O => AMP + L-Glutamate + H+ + NAD+ + Diphosphate  (cytosol)
   Genes: WP_006589415.1
Subsystem: NAD Metabolism

1. Nucleoside-triphosphatase (ATP), EC 3.6.4.9
   ATP + H2O => ADP + H+ + Phosphate  (cytosol)
   Genes: WP_017196153.1
2. ATP maintenance requirement, EC 3.6.1.15, 3.6.1.3, 3.6.1.5
   ATP + H2O => ADP + H+ + Phosphate  (cytosol)
   Genes: none (spontaneous)
Subsystem: Biomass and maintenance functions

1. PABB, EC 2.6.1.85
   Chorismate + Ammonium => 4-amino-4-deoxychorismate + H2O  (cytosol)
Subsystem: Folate biosynthesis

1. Ribitol transport in via proton symporter
   H+ [extracellular space] + Ribitol [extracellular space] => H+ [cytosol] + Ribitol [cytosol]
2. Ribitol dehydrogenase, EC 1.1.1.56
   NAD+ + Ribitol <=> H+ + NADH + D-Ribulose  (cytosol)
Subsystem: Pentose and glucuronate interconversions

1. D sorbitol dehydrogenase  D fructose producing, EC 1.1.1.15
   NAD+ + D-Sorbitol => D-Fructose + H+ + NADH  (cytosol)
   Genes: WP_006589556.1
Subsystem: Fructose and mannose metabolism

1. D sorbitol transport in via proton symport
   H+ [extracellular space] + D-Sorbitol [extracellular space] => H+ [cytosol] + D-Sorbitol [cytosol]
Subsystem: Secondary transporters

1. Sulfite reductase (menaquinol) periplasmic
   3 Menaquinol 8 [cytosol] + 2 H+ [periplasm] + Sulfite [periplasm] => 3 Menaquinone 8 [cytosol] + 3 H2O [periplasm] + Hydrogen sulfide [periplasm]
2. Thiosulfate Reductase, EC 2.8.1.3
   2 Reduced glutathione + Thiosulfate <=> Oxidized glutathione + Hydrogen sulfide + Sulfite  (cytosol)
Subsystem: Sulfur metabolism

1. Hydrogen peroxide reductase (thioredoxin), EC 1.11.1.16
   Hydrogen peroxide + Reduced thioredoxin => 2 H2O + Oxidized thioredoxin  (cytosol)
   Genes: WP_006589667.1 and WP_006589986.1
Subsystem: Cofactor and Prosthetic Group Metabolism